Organism: Desulfotomaculum copahuensis. Proteins placed by automatic annotation (unreviewed entries).

Other members. Genes: lspA (A6M21_02590, A0A1B7LJK1)

Pathway: lipoprotein biosynthesis (signal peptide cleavage) (protein modification) in Desulfotomaculum copahuensis.
